Organism: Aequorivita viscosa. Proteins placed by automatic annotation (unreviewed entries).

Sub-pathway: L-homocysteine from S-adenosyl-L-homocysteine
Step 1 of 1: adenosylhomocysteinase (EC 3.13.2.1). Genes: ahcY (SAMN04487908_10147, A0A1M6A282)
  S-adenosyl-L-homocysteine + H2O = L-homocysteine + adenosine [RHEA:21708]

Pathway: L-homocysteine biosynthesis (amino-acid biosynthesis) in Aequorivita viscosa.
